L-lysine biosynthesis via AAA pathway in Halorubrum salipaludis

Class: Amino-acid biosynthesis. Proteins placed by automatic annotation (unreviewed entries).

Sub-pathway: L-lysine from L-alpha-aminoadipate (Thermus route)
Step 2 of 5: [amino-group carrier protein]-L-2-aminoadipate 6-kinase (EC 2.7.2.17); [amino-group carrier protein]-L-glutamate 6-kinase (EC 2.7.2.19). Genes: argB (CK500_08145, A0A2A2FGS9)
  [amino-group carrier protein]-C-terminal-N-(1,4-dicarboxybutan-1-yl)-L-glutamine + ATP = [amino-group carrier protein]-C-terminal-N-(1-carboxy-5-phosphooxy-5-oxopentan-1-yl)-L-glutamine + ADP [RHEA:41944]
  [amino-group carrier protein]-C-terminal-gamma-(L-glutamyl)-L-glutamate + ATP = [amino-group carrier protein]-C-terminal-gamma-(5-phospho-L-glutamyl)-L-glutamate + ADP [RHEA:52632]
Step 3 of 5: [amino-group carrier protein]-6-phospho-L-2-aminoadipate reductase (EC 1.2.1.103); [amino-group carrier protein]-5-phospho-L-glutamate reductase (EC 1.2.1.106). Genes: lysY (CK500_08150, A0A2A2FDB2)
  [amino-group carrier protein]-C-terminal-N-(1-carboxy-5-oxopentan-1-yl)-L-glutamine + phosphate + NADP(+) = [amino-group carrier protein]-C-terminal-N-(1-carboxy-5-phosphooxy-5-oxopentan-1-yl)-L-glutamine + NADPH + H(+) [RHEA:41948]
  [amino-group carrier protein]-C-terminal-gamma-(L-glutamyl-5-semialdehyde)-L-glutamate + phosphate + NADP(+) = [amino-group carrier protein]-C-terminal-gamma-(5-phospho-L-glutamyl)-L-glutamate + NADPH + H(+) [RHEA:52668]
Step 4 of 5: [amino group carrier protein]-gamma-(L-lysyl)-L-glutamate aminotransferase (EC 2.6.1.118); [amino-group carrier protein]-gamma-(L-ornithyl)-L-glutamate aminotransferase (EC 2.6.1.124). Genes: lysJ (CK500_08140, A0A2A2FF56)
  [amino-group carrier protein]-C-terminal-gamma-(L-lysyl)-L-glutamate + 2-oxoglutarate = [amino-group carrier protein]-C-terminal-N-(1-carboxy-5-oxopentan-1-yl)-L-glutamine + L-glutamate [RHEA:41952]
  [amino-group carrier protein]-C-terminal-gamma-(L-ornithyl)-L-glutamate + 2-oxoglutarate = [amino-group carrier protein]-C-terminal-gamma-(L-glutamyl-5-semialdehyde)-L-glutamate + L-glutamate [RHEA:52672]
Step 5 of 5: [amino group carrier protein]-lysine hydrolase (EC 3.5.1.130); [amino group carrier protein]-ornithine hydrolase (EC 3.5.1.132). Genes: lysK (CK500_08135, A0A2A2FFQ5)
  [amino-group carrier protein]-C-terminal-gamma-(L-lysyl)-L-glutamate + H2O = [amino-group carrier protein]-C-terminal-L-glutamate + L-lysine [RHEA:48684]
  [amino-group carrier protein]-C-terminal-gamma-(L-ornithyl)-L-glutamate + H2O = [amino-group carrier protein]-C-terminal-L-glutamate + L-ornithine [RHEA:52676]
